Organism: Nicotiana attenuata

Inferred computationally, by protein orthology, from the curated rice pathway; names of forms and residue numbers follow that pathway's proteins.

Steps (the source gives no order; links and order are inferred where one step's product is used by another):

Reaction 1: Physical interaction of GPA3 with VPS9A
Inputs: LOC109210091 [trans-Golgi network membrane] + VPS9A [cytosol]
Outputs: GPA3-VPS9a complex [trans-Golgi network membrane]
Where:
  GPA3-VPS9a complex = complex of LOC109210091, VPS9A
Next: step 2, step 3

Reaction 2: Conversion of Rab5a:GDP into Rab5a:GTP
Inputs: Rab5a:GDP [Golgi-associated vesicle] + GTP [cytosol]
Outputs: Rab5a:GTP [Golgi-associated vesicle] + GDP [cytosol]
Activated by: GPA3-VPS9a complex [trans-Golgi network membrane]
Where:
  Rab5a:GDP = complex of RABF2A, GDP
  Rab5a:GTP = complex of RABF2A, GTP
Next: step 3

Reaction 3: Physical interaction of GPA3 with Rab5a via VPS9a
Inputs: GPA3-VPS9a complex [trans-Golgi network membrane] + Rab5a:GTP [Golgi-associated vesicle]
Outputs: GPA3-VPS9a-Rab5a:GTP [Golgi-associated vesicle]
Where:
  GPA3-VPS9a-Rab5a:GTP = complex of GPA3-VPS9a complex, Rab5a:GTP

Reaction 4: Synthesis of highly branched alpha-glucan
Inputs: a 1,4-alpha-D-glucan
Outputs: a 1,4-alpha-D-glucan
Takes place in: plastid stroma
Enzyme or catalyst: BE, 1,4-alpha-glucan branching enzyme activity (EC 2.4.1.18)
Where:
  a 1,4-alpha-D-glucan = (1->4)-alpha-D-glucan
  BE = any of SBE1, SBEI
Next: step 7, step 5

Reaction 5: Synthesis of amylose
Inputs: ADP-alpha-D-glucose + a 1,4-alpha-D-glucan
Outputs: ADP + amylose
Takes place in: plastid stroma
Enzyme or catalyst: LOC109237066, alpha-1,4-glucan glucosyltransferase (NDP-glucose donor) activity (EC 2.4.1.242)
Where:
  ADP-alpha-D-glucose = ADP alpha-D-glucoside
Next: step 6

Reaction 6: Conversion of amylose to amylopectin
Inputs: amylose
Outputs: amylopectin
Takes place in: plastid stroma

Reaction 7: Synthesis of amylopectin
Inputs: a 1,4-alpha-D-glucan
Outputs: amylopectin
Takes place in: plastid stroma
Enzyme or catalyst: PU1, isoamylase activity (EC 3.2.1.68)

Members (sub-pathways included) (28): A4A49_24734, AGPS1, AGPS2_1, AGPS3, GLGS, GPT1, GPT2_0, GPT2_1, ISA2, LOC109210091, LOC109212100, LOC109229085, LOC109229228, LOC109229481, LOC109236829, LOC109236830, LOC109237066, LOC109238065, LOC109238231, PGMP, PU1, RABF2A, SBE1, SBE3, SBEI, SS3, SSY1, VPS9A

Pathway: Regulatory network of nutrient accumulation
Plant Reactome R-NAT-9626305

Parent pathway: Seed development
Contains the pathways:
- Starch biosynthesis